One subsystem of AGORA2 Eubacterium hallii L2 7, a genome-scale metabolic model of Eubacterium hallii L2 7, version 2.01: 7 reactions and 7 genes.

1. Erythrose 4-phosphate dehydrogenase, EC 1.2.1.72
   D-Erythrose 4-phosphate + H2O + NAD+ ⇌ 4-Phospho-D-erythronate + 2 H+ + NADH  (cytosol)
   Genes: g.1364.peg.1008

2. Pyridoxine biosynthesis glutamine amidotransferase, EC 2.4.2.-
   Glyceraldehyde 3-phosphate + L-glutamine + D-ribulose 5-phosphate(2-) → L-glutamate + 3 H2O + H+ + phosphate + Pyridoxal 5-phosphate  (cytosol)
   Genes: g.1364.peg.2603 or g.1364.peg.2706

3. O-Phospho-4-hydroxy-L-threonine:2-oxoglutarate aminotransferase, EC 2.6.1.52
   L-glutamate + 2-Oxo-3-hydroxy-4-phosphobutanoate ⇌ 2-Oxoglutarate + O-Phospho-4-hydroxy-L-threonine  (cytosol)
   Genes: g.1364.peg.2888

4. 4-Hydroxy-L-threonine synthase, EC 4.2.3.1
   H2O + O-Phospho-4-hydroxy-L-threonine → 4-Hydroxy-L-threonine + phosphate  (cytosol)
   Genes: g.1364.peg.1161

5. Pyridoxamine Kinase, EC 2.7.1.35
   ATP + Pyridoxamine → ADP + H+ + Pyridoxamine 5-phosphate  (cytosol)
   Genes: g.1364.peg.1103 or g.1364.peg.1995

6. Pyridoxal Kinase, EC 2.7.1.35
   ATP + Pyridoxal → ADP + H+ + Pyridoxal 5-phosphate  (cytosol)
   Genes: g.1364.peg.1103 or g.1364.peg.1995

7. Pyridoxine Kinase, EC 2.7.1.35
   ATP + Pyridoxine → ADP + H+ + Pyridoxine 5-phosphate  (cytosol)
   Genes: g.1364.peg.1103 or g.1364.peg.1995

Genes: g.1364.peg.1161, g.1364.peg.1008, g.1364.peg.2888, g.1364.peg.2603, g.1364.peg.2706, g.1364.peg.1103, g.1364.peg.1995

Subsystem: Vitamin B6 metabolism